Organism: Tripterygium wilfordii
Source: MapMan bin assignment (PLAZA 5.0)

Genes assigned to this bin (2):
- TWI36G0660
- TWI75G1525

MapMan bin: Multi-process regulation > phosphatidylinositol and inositol phosphate system > biosynthesis > phosphatidylinositol kinase activities > phosphatidylinositol 3-kinase (VPS34)
Identifier: 27.5.1.4.1
Parent bin: Multi-process regulation > phosphatidylinositol and inositol phosphate system > biosynthesis > phosphatidylinositol kinase activities
